AGORA2 Aggregatibacter segnis 933 AAPH 107 59761 2565235: Reactions with no subsystem
Organism: Aggregatibacter segnis 933 AAPH 107 59761 2565235
14 reactions and 4 genes.

1. ATP synthase (four protons for one ATP), periplasmatic
   ADP [cytosol] + 4 H+ [periplasm] + phosphate [cytosol] -> ATP [cytosol] + H2O [cytosol] + 3 H+ [cytosol]

2. cytochrome oxidase bd (ubiquinol-8: 2 protons), periplasmatic
   2 H+ [cytosol] + 0.5 O2 [cytosol] + Ubiquinol-8 [cytosol] -> H2O [cytosol] + 2 H+ [periplasm] + Ubiquinone-8 [cytosol]

3. formate dehydrogenase (quinone-8: 2 protons), periplasmatic
   Formate [cytosol] + 3 H+ [cytosol] + Ubiquinone-8 [cytosol] -> CO2 [cytosol] + 2 H+ [periplasm] + Ubiquinol-8 [cytosol]

4. hydrogenase (ubiquinone-8: 2 protons), periplasmatic
   Hydrogen [cytosol] + 2 H+ [cytosol] + Ubiquinone-8 [cytosol] -> 2 H+ [periplasm] + Ubiquinol-8 [cytosol]

5. Hydrogenase (Demethylmenaquinone-8: 2 protons), EC 1.12.99.6
   2-Demethylmenaquinone 8 + Hydrogen -> 2-Demethylmenaquinol 8  (cytosol)
   Genes: ADC59_RS05710 and ADC59_RS05695

6. NADH dehydrogenase (ubiquinone-8 ), EC 1.6.5.3
   H+ + NADH + Ubiquinone-8 -> NAD+ + Ubiquinol-8  (cytosol)
   Genes: ADC59_RS08685

7. NADH dehydrogenase (demethylmenaquinone-8 & 0 protons), EC 1.6.5.3
   2-Demethylmenaquinone 8 + H+ + NADH -> 2-Demethylmenaquinol 8 + NAD+  (cytosol)
   Genes: ADC59_RS08685

8. Nitrate reductase (Ubiquinol-8), periplasmatic
   2 H+ [cytosol] + Nitrate [cytosol] + Ubiquinol-8 [cytosol] -> H2O [cytosol] + 2 H+ [periplasm] + Nitrite [cytosol] + Ubiquinone-8 [cytosol]

9. Cytochrome c nitrite reductase, EC 1.7.2.2
   6 Ferricytochrome c + 2 H2O + Ammonium <-> 6 Ferrocytochrome C + 8 H+ + Nitrite  (cytosol)
   Genes: ADC59_RS07060

10. cytochrome oxidase bd (menaquinol-8: 2 protons), periplasmatic
   2 H+ [cytosol] + Menaquinol 8 [cytosol] + 0.5 O2 [cytosol] -> H2O [cytosol] + 2 H+ [periplasm] + Menaquinone 8 [cytosol]

11. Hydrogenase (menaquinone8: 2 protons), periplasmatic
   Hydrogen [cytosol] + 2 H+ [cytosol] + Menaquinone 8 [cytosol] -> 2 H+ [periplasm] + Menaquinol 8 [cytosol]

12. Nitrate reductase (Menaquinol-8), periplasmatic
   2 H+ [cytosol] + Menaquinol 8 [cytosol] + Nitrate [cytosol] -> H2O [cytosol] + 2 H+ [periplasm] + Menaquinone 8 [cytosol] + Nitrite [cytosol]

13. NADH dehydrogenase (menaquinone-8 & 0 protons), EC 1.6.5.3
   H+ + Menaquinone 8 + NADH -> Menaquinol 8 + NAD+  (cytosol)
   Genes: ADC59_RS08685

14. bio1
   0.0030965 10-Formyltetrahydrofolate + 0.0030965 2-Demethylmenaquinone 8 + 0.0030965 5-Methyltetrahydrofolate + 0.0030965 acyl carrier protein + 0.025011 Peptidoglycan polymer (n subunits) + 0.0030965 Adenosylcobalamin + 0.42793 L-alanine + 0.0030965 S-Adenosyl-L-methionine + 0.2467 L-arginine + 0.20083 L-asparagine + 0.20083 L-aspartate + 40.1102 ATP + 0.0030965 calcium(2+) + 0.0030965 Chloride + 0.010648 cardiolipin (tetraoctadecanoyl, n-C18:0) + 0.010648 cardiolipin (14-methyl-hexadecanoyl, anteiso-C17) + 0.010648 cardiolipin (15-methyl-hexadecanoyl, iso-C17) + 0.0030965 CoA + 0.0030965 Co2+ + 0.025011 core oligosaccharide lipid A + 0.084104 CTP + 0.0030965 Cu2+ + 0.076147 L-cysteine + 0.018361 dATP + 0.013683 dCTP + 0.013683 dGTP + DNA replication + 0.02504 dTDP-L-rhamnose + 0.018361 dTTP + 0.0030965 FAD + 0.0030965 Fe2+ + 0.0030965 Fe3+ + 0.21909 L-glutamine + 0.21909 L-glutamate + 0.50987 Glycine + 0.0030965 Reduced glutathione + 0.13541 GTP + 35.5403 H2O + 0.079264 L-histidine + 0.2418 L-isoleucine + 0.0030965 potassium + 0.02504 KDO(2)-lipid IV(A) with laurate + 0.37539 L-leucine + 0.28544 L-lysine + 0.1278 L-methionine + 0.0030965 magnesium + 0.0030965 Mn2+ + 0.0030965 Menaquinone 8 + 0.0030965 NAD+ + 0.0030965 NADP+ + 0.010648 phosphatidylethanolamine (dioctadecanoyl, n-C18:0) + 0.010648 Phosphatidylethanolamine (14-methyl-hexadecanoyl, anteiso-C17) + 0.010648 Phosphatidylethanolamine (15-methyl-hexadecanoyl, iso-C17) + 0.010648 Phosphatidylglycerol (dioctadecanoyl, n-C18:0) + 0.010648 Phosphatidylglycerol (14-methyl-hexadecanoyl, anteiso-C17) + 0.010648 Phosphatidylglycerol (15-methyl-hexadecanoyl, iso-C17) + 0.15452 L-phenylalanine + 0.0030965 Protoheme + 0.18435 L-proline + Protein biosynthesis + 0.0030965 Putrescine + 0.0030965 Pyridoxal 5-phosphate + 0.0030965 Ubiquinone-8 + 0.0030965 Riboflavin + RNA transcription + 0.17946 L-serine + 0.0030965 Siroheme + 0.0030965 sulfate + 0.0030965 Spermidine + 0.0030965 5,6,7,8-Tetrahydrofolate + 0.0030965 Thiamine diphosphate + 0.21107 L-threonine + 0.047202 L-tryptophan + 0.12068 L-tyrosine + 0.025011 Undecaprenyl diphosphate + 0.090832 UTP + 0.35223 L-valine + 0.0030965 Zinc -> 0.025011 Peptidoglycan polymer (n-1 subunits) + 40 ADP + 0.0030965 apoprotein + Produced biomass + 0.0030965 Cobinamide + 0.0030965 5,6-Dimethylbenzimidazole + 40 H+ + 39.9969 phosphate + 0.48461 Diphosphate  (cytosol)

Genes: ADC59_RS05710, ADC59_RS05695, ADC59_RS08685, ADC59_RS07060